Gut microbiome atlas model msp_0783: Phenylalanine metabolism
Organism: unclassified Clostridiales 4 (metagenomic species pangenome msp_0783)
3 reactions.
The model file names no subsystems; reactions are grouped by the subsystem or pathway that their identifiers have in BiGG, VMH, KEGG or MetaCyc, so a group may be only a fragment of its pathway.

1. acetaldehyde:NAD+ oxidoreductase (CoA-acetylating), EC 1.2.1.10
   NAD + CoA + Acetaldehyde => NADH + Acetyl-CoA + H+  (cytosol)

2. 4-hydroxy-2-oxopentanoate pyruvate-lyase, EC 4.1.3.39
   Pyruvate + Acetaldehyde <=> 4-Hydroxy-2-oxovalerate  (cytosol)

3. Succinyl-CoA:acetyl-CoA C-acyltransferase, EC 2.3.1.16, 2.3.1.174
   CoA + 3-Oxoadipyl-CoA => Acetyl-CoA + Succinyl-CoA  (cytosol)